One subsystem of EMBL GEMs Mycobacterium parmense DSM 44553, a genome-scale metabolic model of Mycobacterium parmense DSM 44553: 3 reactions and 10 genes.
The model file names no subsystems; reactions are grouped by the subsystem or pathway that their identifiers have in BiGG, VMH, KEGG or MetaCyc, so a group may be only a fragment of its pathway.

1. Acyl-CoA dehydrogenase (butanoyl-CoA), EC 1.3.99.2
   Crotonoyl-CoA + H+ + NADH -> Butanoyl-CoA + NAD+  (cytosol)
   Genes: WP_085268220.1 or WP_085268848.1 or WP_085269101.1 or WP_085270685.1

2. Acyl-CoA dehydrogenase (hexanoyl-CoA), EC 1.3.1.44
   H+ + Trans-Hex-2-enoyl-CoA + NADH -> Hexanoyl-CoA (n-C6:0CoA) + NAD+  (cytosol)
   Genes: WP_085268220.1 or WP_085270685.1

3. Fatty acid  CoA ligase  tetradecanoate
   ATP + CoA + Tetradecanoate (n-C14:0) -> AMP + Diphosphate + Tetradecanoyl-CoA (n-C14:0CoA)  (cytosol)
   Genes: WP_085267671.1 or WP_085268207.1 or WP_085268230.1 or WP_085269727.1 or WP_085271652.1 or WP_085271841.1

Genes: WP_085268220.1, WP_085268848.1, WP_085269101.1, WP_085270685.1, WP_085267671.1, WP_085268207.1, WP_085268230.1, WP_085269727.1, WP_085271652.1, WP_085271841.1

Subsystem: Fatty Acid Degradation